CTP biosynthesis via de novo pathway in Oceanihabitans sediminis

Class: Pyrimidine metabolism. Proteins placed by automatic annotation (unreviewed entries).

Sub-pathway: UDP from UMP (UMPK route)
Step 1 of 1: UMP kinase (EC 2.7.4.22). Genes: pyrH (DU428_01500, A0A368P6K2)
  UMP + ATP = UDP + ADP [RHEA:24400]

Sub-pathway: CTP from UDP
Step 2 of 2: CTP synthase (glutamine hydrolyzing) (EC 6.3.4.2). Genes: pyrG (DU428_09355, A0A368P797)
  UTP + L-glutamine + ATP + H2O = CTP + L-glutamate + ADP + phosphate + 2 H(+) [RHEA:26426]
  UTP + NH4(+) + ATP = CTP + ADP + phosphate + 2 H(+) [RHEA:16597]
  L-glutamine + H2O = L-glutamate + NH4(+) [RHEA:15889]
